Guanine degradation in Anopheles quadriannulatus

Class: Purine metabolism. Proteins placed by automatic annotation (unreviewed entries).

Sub-pathway: xanthine from guanine
Step 1 of 1: guanine deaminase (EC 3.5.4.3). Genes: AQUA000285 (A0A182WRY2)
  guanine + H2O + H(+) = xanthine + NH4(+) [RHEA:14665]
